Organism: Halorubrum kocurii JCM 14978. Proteins placed by automatic annotation (unreviewed entries).

Sub-pathway: heme O from protoheme
Step 1 of 1: heme o synthase (EC 2.5.1.141). Genes: ctaB (C468_03758, M0PBC5)
  heme b + (2E,6E)-farnesyl diphosphate + H2O = Fe(II)-heme o + diphosphate [RHEA:28070]

Pathway: heme O biosynthesis (porphyrin-containing compound metabolism) in Halorubrum kocurii JCM 14978.
